Calcium signaling pathway - Talpa occidentalis (Iberian mole)
KEGG pathway tod04020
Organism: Talpa occidentalis (Iberian mole) (Eukaryotes > Animals > Mammals > Eulipotyphla)
Genes are placed on KEGG's reference pathway by orthology. The organism may not use every step.
Class: Environmental Information Processing > Signal transduction

Interactions and regulation (reference wiring, genes placed by orthology):
Key: -> activation, -| inhibition, => induced expression, =| repressed expression, --- binding, -+- dissociation, ..> indirect effect, -/- lost interaction, ... state change.
SLC8A3/SLC8A2/SLC8A1 is linked to Sodium cation and Calcium cation (relation type not given)
Calcium cation is linked to PLCD3/PLCD4/PLCD1 and MCU (relation type not given)
PLCD3/PLCD4/PLCD1 is linked to ITPR1/ITPR2/ITPR3 via D-myo-Inositol 1,4,5-trisphosphate
PLCD3/PLCD4/PLCD1 is linked to PRKCA/PRKCB/PRKCG via Diacylglycerol
ITPR1/ITPR2/ITPR3 is linked to Calcium cation (relation type not given)
PRKCA/PRKCB/PRKCG is linked to Calcium cation (relation type not given)
CHRM1 group (CHRM1, CHRM3, CHRM5, ADRB1, ADRB2, ADRB3, DRD1, HRH2, HTR4, HTR5A, HTR6, HTR7, ADORA2A, ADORA2B, DRD5, 119254732 [HTR5]) -> GNAL/119236959 [GNAS]/119236970 [GNAS]
GNAL/119236959 [GNAS]/119236970 [GNAS] -> ADCY1 group (ADCY1, ADCY2, ADCY3, ADCY4, ADCY7, ADCY8, ADCY9)
ADCY1 group is linked to PRKACB/PRKACA via 3',5'-Cyclic AMP
PRKACB/PRKACA -| PLN (phosphorylation)
PLN -| ATP2A3/ATP2A1/ATP2A2
ATP2A3/ATP2A1/ATP2A2 is linked to Calcium cation (relation type not given)
ATP2B4 group (ATP2B4, ATP2B3, ATP2B1, ATP2B2) is linked to Calcium cation (relation type not given)
STIM1/STIM2 -> ORAI1/ORAI2/ORAI3
ORAI1/ORAI2/ORAI3 is linked to Calcium cation (relation type not given)
SLN group (SLN, MRLN, ARLN, ERLN) -| ATP2A3/ATP2A1/ATP2A2
The complex of VDAC1 group (VDAC1, VDAC2, VDAC3, 119260988 [VDAC2]) + PPIF + SLC25A31 group (SLC25A31, SLC25A6, SLC25A5, SLC25A4, 119249261 [SLC25A4S]) is linked to Calcium cation (relation type not given)
TNNC1/TNNC2 is linked to Calcium cation (relation type not given)
CACNA1C group (CACNA1C, CACNA1D, CACNA1F, CACNA1S) is linked to Calcium cation (relation type not given)
CACNA1C group -> RYR1/RYR2/RYR3
RYR1/RYR2/RYR3 is linked to Calcium cation (relation type not given)
CACNA1A/CACNA1B/CACNA1E is linked to Calcium cation (relation type not given)
CACNA1G/CACNA1H/CACNA1I is linked to Calcium cation (relation type not given)
CHRNA7 group (CHRNA7, GRIN1, GRIN2A, GRIN2B, GRIN2C, GRIN2D, GRIN3A, GRIN3B, P2RX1, P2RX2, P2RX3, P2RX5, P2RX6, P2RX7, 119245007 [P2RX4], 119245009 [P2RX4]) is linked to Calcium cation (relation type not given)
HRC --- TRDN
HRC --- ATP2A3/ATP2A1/ATP2A2
PHKG1 group (PHKG1, PHKG2, PHKA1, PHKA2, PHKB) --- CALML4 group (CALML4, CALM1, CALML5, CALM3, CALM2, 119244652 [CALM], 119256891 [CALM])
CALML4 group -> MYLK3 group (MYLK3, MYLK4, MYLK2, MYLK); PDE1C/PDE1B/PDE1A; ADCY1/ADCY3/ADCY8
CALML4 group is linked to Calcium cation (relation type not given)
CALML4 group --- NOS1/NOS2/NOS3
PPP3CC group (PPP3CC, PPP3CB, PPP3CA, PPP3R2, PPP3R1) --- CALML4 group
PPP3CC group -> NFATC1 group (NFATC1, NFATC2, NFATC3, NFATC4); TFEB (dephosphorylation)
CAMK1G group (CAMK1G, CAMK1D, CAMK1, CAMK2B, CAMK2G, CAMK2A, CAMK2D, CAMK4) --- CALML4 group
EGF group (EGF, TGFA, PDGFA, PDGFB, PDGFC, PDGFD, FGF1, FGF8, FGF17, FGF18, FGF7, FGF22, FGF16, FGF6, FGF3, FGF4, FGF20, FGF9, FGF5, FGF10, FGF19, FGF21, FGF23, VEGFA, VEGFB, VEGFD, VEGFC, NGF, HGF, MST1, GDNF) -> EGFR group (EGFR, ERBB2, ERBB3, PDGFRA, PDGFRB, FGFR1, FGFR2, FGFR3, FGFR4, FLT1, FLT4, KDR, NTRK1, NTRK2, NTRK3, MET, MST1R, RET, 119255187 [ERBB4])
EGFR group -> PLCG1/PLCG2
PLCG1/PLCG2 is linked to ITPR1/ITPR2/ITPR3 via D-myo-Inositol 1,4,5-trisphosphate
PLCG1/PLCG2 is linked to PRKCA/PRKCB/PRKCG via Diacylglycerol
F2R group (F2R, BDKRB1, BDKRB2, CHRM1, CHRM2, CHRM3, ADRA1A, ADRA1B, ADRA1D, HRH1, HTR2C, HTR2B, HTR2A, AGTR1, GRPR, CCKAR, CCKBR, CXCR4, EDNRA, EDNRB, NTSR1, TACR1, TACR2, TACR3, AVPR1A, AVPR1B, OXTR, LHCGR, PTGER1, PTGER3, PTGFR, TBXA2R, PTAFR, TRHR, LTB4R2, CYSLTR1, CYSLTR2, GRM1, GRM5, 119233320 [PTGER1], 119237688 [TRHR]) -> GNA11 group (GNA11, GNA14, GNA15, 119232758 [GNAQ])
GNA11 group -> PLCB4 group (PLCB4, PLCB1, PLCB2, PLCB3)
PLCB4 group is linked to ITPR1/ITPR2/ITPR3 via D-myo-Inositol 1,4,5-trisphosphate
PLCB4 group is linked to PRKCA/PRKCB/PRKCG via Diacylglycerol
119238019 [TRAV] -> PLCG1/PLCG2
PLCE1 is linked to ITPR1/ITPR2/ITPR3 via D-myo-Inositol 1,4,5-trisphosphate
PLCE1 is linked to PRKCA/PRKCB/PRKCG via Diacylglycerol
PLCE1 is linked to 3',5'-Cyclic AMP (relation type not given)
PLCZ1 is linked to ITPR1/ITPR2/ITPR3 via D-myo-Inositol 1,4,5-trisphosphate
PLCZ1 is linked to PRKCA/PRKCB/PRKCG via Diacylglycerol
CASQ1/CASQ2 --- the complex of TRDN + ASPH + RYR1/RYR2/RYR3
PTK2B is linked to Calcium cation (relation type not given)
119260627 [CD38] group (119260627 [CD38], 119260628 [CD38], 119260630 [CD38], 119261103 [CD38], 119261298 [CD38]) is linked to RYR1/RYR2/RYR3 via Cyclic ADP-ribose
119260627 [CD38] group is linked to ATP and NADH (relation type not given)
119260627 [CD38] group is linked to TPCN1/TPCN2 via Nicotinic acid adenine dinucleotide phosphate
TPCN1/TPCN2 is linked to Calcium cation (relation type not given)
SPHK1/SPHK2 is linked to Sphingosine 1-phosphate (relation type not given)
1-Phosphatidyl-1D-myo-inositol 3,5-bisphosphate is linked to TPCN1/TPCN2 and MCOLN1/MCOLN2/MCOLN3 (relation type not given)
MCOLN1/MCOLN2/MCOLN3 is linked to Calcium cation (relation type not given)
ITPKA group (ITPKA, ITPKB, ITPKC, 119253922 [ITPK]) is linked to Calcium cation (relation type not given)

Genes:
ASPH (119241118): aspartyl/asparaginyl beta-hydroxylase isoform X14 [K00476; EC 1.14.11.16]
PHKG1 (119241473): phosphorylase b kinase gamma catalytic chain, skeletal muscle/heart isoform [K00871; EC 2.7.11.19]
PHKG2 (119241726): phosphorylase b kinase gamma catalytic chain, liver/testis isoform [K00871; EC 2.7.11.19]
MYLK3 (119249184): myosin light chain kinase 3 isoform X2 [K00907; EC 2.7.11.18]
MYLK4 (119251054): myosin light chain kinase family member 4 [K00907; EC 2.7.11.18]
MYLK2 (119253977): myosin light chain kinase 2, skeletal/cardiac muscle [K00907; EC 2.7.11.18]
MYLK (119257453): myosin light chain kinase, smooth muscle isoform X1 [K00907; EC 2.7.11.18]
ITPKA (119238514): inositol-trisphosphate 3-kinase A isoform X1 [K00911; EC 2.7.1.127]
ITPKB (119244137): inositol-trisphosphate 3-kinase B [K00911; EC 2.7.1.127]
ITPKC (119249334): inositol-trisphosphate 3-kinase C isoform X2 [K00911; EC 2.7.1.127]
119253922: inositol-trisphosphate 3-kinase A [K00911; EC 2.7.1.127]
PLCG1 (119235450): 1-phosphatidylinositol 4,5-bisphosphate phosphodiesterase gamma-1 isoform X1 [K01116; EC 3.1.4.11]
119260627: ADP-ribosyl cyclase/cyclic ADP-ribose hydrolase 1-like [K01242; EC 3.2.2.6, 2.4.99.20]
119260628: ADP-ribosyl cyclase/cyclic ADP-ribose hydrolase 1-like [K01242; EC 3.2.2.6, 2.4.99.20]
119260630: ADP-ribosyl cyclase/cyclic ADP-ribose hydrolase 1-like [K01242; EC 3.2.2.6, 2.4.99.20]
119261103: ADP-ribosyl cyclase/cyclic ADP-ribose hydrolase 1-like isoform X2 [K01242; EC 3.2.2.6, 2.4.99.20]
119261298: ADP-ribosyl cyclase/cyclic ADP-ribose hydrolase 1-like [K01242; EC 3.2.2.6, 2.4.99.20]
CALML4 (119238785): calmodulin-like protein 4 [K02183]
CALM1 (119239286): calmodulin-1 [K02183]
119244652: calmodulin [K02183]
CALML5 (119245264): calmodulin-like protein 5 [K02183]
CALM3 (119249470): calmodulin-3 isoform X1 [K02183]
119256891: calmodulin [K02183]
CALM2 (119259328): calmodulin-2 [K02183]
NGF (119236301): beta-nerve growth factor isoform X1 [K02582]
PRKCA (119231758): protein kinase C alpha type [K02677; EC 2.7.11.13]
NTRK1 (119236305): high affinity nerve growth factor receptor isoform X1 [K03176; EC 2.7.10.1]
F2R (119260779): proteinase-activated receptor 1 [K03914]
BDKRB1 (119239416): bradykinin receptor B1 [K03915]
BDKRB2 (119239415): bradykinin receptor B2 [K03916]
CHRM1 (119250070): muscarinic acetylcholine receptor M1 [K04129]
CHRM2 (119247518): muscarinic acetylcholine receptor M2 [K04130]
CHRM3 (119244498): muscarinic acetylcholine receptor M3 [K04131]
CHRM5 (119237893): muscarinic acetylcholine receptor M5 [K04133]
ADRA1A (119233905): alpha-1A adrenergic receptor [K04135]
ADRA1B (119236252): adrenergic receptor alpha-1B [K04136]
ADRA1D (119235348): adrenergic receptor alpha-1D [K04137]
ADRB1 (119234190): adrenergic receptor beta-1 [K04141]
ADRB2 (119242701): adrenergic receptor beta-2 [K04142]
ADRB3 (119257809): adrenergic receptor beta-3 [K04143]
DRD1 (119235677): dopamine receptor D1 [K04144]
HRH1 (119255569): histamine receptor H1 [K04149]
HRH2 (119235976): histamine receptor H2 [K04150]
HTR2C (119246566): 5-hydroxytryptamine receptor 2 [K04157]
HTR2B (119256294): 5-hydroxytryptamine receptor 2 [K04157]
HTR2A (119259781): 5-hydroxytryptamine receptor 2 [K04157]
HTR4 (119242702): 5-hydroxytryptamine receptor 4 [K04160]
HTR5A (119249183): 5-hydroxytryptamine receptor 5 [K04161]
119254732: 5-hydroxytryptamine receptor 5 [K04161]
HTR6 (119237031): 5-hydroxytryptamine receptor 6 [K04162]
HTR7 (119234012): 5-hydroxytryptamine receptor 7 [K04163]
AGTR1 (119256911): angiotensin II receptor type 1 [K04166]
GRPR (119246310): gastrin-releasing peptide receptor [K04169]
CXCR4 (119255793): C-X-C chemokine receptor type 4 [K04189]
CCKAR (119260798): cholecystokinin A receptor [K04194]
CCKBR (119255557): cholecystokinin B receptor [K04195]
EDNRA (119234539): endothelin receptor type A [K04197]
EDNRB (119259900): endothelin receptor type B [K04198]
NTSR1 (119254735): neurotensin receptor 1 [K04211]
TACR1 (119259109): tachykinin receptor 1 [K04222]
TACR2 (119234536): tachykinin receptor 2 [K04223]
TACR3 (119243670): tachykinin receptor 3 [K04224]
AVPR1A (119247111): arginine vasopressin receptor 1A [K04226]
AVPR1B (119233497): arginine vasopressin receptor 1B [K04227]
OXTR (119255137): oxytocin receptor [K04229]
LHCGR (119259315): lutropin-choriogonadotropic hormone receptor [K04248]
119233320: prostaglandin E receptor 1 [K04258]
PTGER1 (119241040): prostaglandin E receptor 1 [K04258]
PTGER3 (119235923): prostaglandin E receptor 3 [K04260]
PTGFR (119235444): prostaglandin F receptor [K04262]
TBXA2R (119240566): thromboxane A2 receptor [K04264]
ADORA2A (119234053): adenosine receptor A2a [K04266]
ADORA2B (119231518): adenosine receptor A2b [K04267]
PTAFR (119235425): platelet-activating factor receptor [K04279]
TRHR (119232053): thyrotropin-releasing hormone receptor [K04282]
119237688: thyrotropin-releasing hormone receptor [K04282]
LTB4R2 (119238235): leukotriene B4 receptor 2 [K04297]
CYSLTR1 (119246657): cysteinyl leukotriene receptor 1 [K04322]
CYSLTR2 (119258905): cysteinyl leukotriene receptor 2 [K04323]
CACNA1A (119241018): voltage-dependent P/Q-type calcium channel subunit alpha-1A isoform X2 [K04344]
PRKACB (119236720): cAMP-dependent protein kinase catalytic subunit beta isoform X2 [K04345; EC 2.7.11.11]
PRKACA (119241031): cAMP-dependent protein kinase catalytic subunit alpha isoform X1 [K04345; EC 2.7.11.11]
PPP3CC (119234581): serine/threonine-protein phosphatase 2B catalytic subunit gamma isoform isoform X1 [K04348; EC 3.1.3.16]
PPP3CB (119234881): serine/threonine-protein phosphatase 2B catalytic subunit beta isoform isoform X1 [K04348; EC 3.1.3.16]
PPP3CA (119243687): protein phosphatase 3 catalytic subunit alpha [K04348; EC 3.1.3.16]
EGF (119243624): pro-epidermal growth factor isoform X1 [K04357]
FGF8 (119233727): fibroblast growth factor 8 [K04358]
FGF17 (119233989): fibroblast growth factor 17 isoform X2 [K04358]
FGF18 (119236494): fibroblast growth factor 18 [K04358]
FGF7 (119238608): fibroblast growth factor 7 [K04358]
FGF22 (119239834): fibroblast growth factor 22 [K04358]
FGF16 (119246660): fibroblast growth factor 16 [K04358]
FGF6 (119248385): fibroblast growth factor 6 [K04358]
FGF3 (119248799): fibroblast growth factor 3 [K04358]
FGF4 (119250505): fibroblast growth factor 4 [K04358]
FGF20 (119256992): fibroblast growth factor 20 [K04358]
FGF9 (119258917): fibroblast growth factor 9 [K04358]
FGF5 (119260547): fibroblast growth factor 5 isoform X1 [K04358]
FGF10 (119260669): fibroblast growth factor 10 [K04358]
PDGFA (119241452): platelet-derived growth factor subunit A isoform X1 [K04359]
NTRK2 (119232387): BDNF/NT-3 growth factors receptor isoform X1 [K04360; EC 2.7.10.1]
EGFR (119231744): epidermal growth factor receptor isoform X1 [K04361; EC 2.7.10.1]
FGFR1 (119257820): fibroblast growth factor receptor 1 isoform X4 [K04362; EC 2.7.10.1]
PDGFRA (119261223): platelet-derived growth factor receptor alpha [K04363; EC 2.7.10.1]
NFATC1 (119242960): nuclear factor of activated T-cells, cytoplasmic 1 isoform X1 [K04446]
CAMK2B (119231251): calcium/calmodulin-dependent protein kinase type II subunit beta isoform X1 [K04515; EC 2.7.11.17]
CAMK2G (119234396): calcium/calmodulin-dependent protein kinase type II subunit gamma isoform X4 [K04515; EC 2.7.11.17]
CAMK2A (119243267): calcium/calmodulin-dependent protein kinase type II subunit alpha isoform X1 [K04515; EC 2.7.11.17]
CAMK2D (119243611): calcium/calmodulin-dependent protein kinase type II subunit delta isoform X1 [K04515; EC 2.7.11.17]
GRM1 (119252954): metabotropic glutamate receptor 1 [K04603]
GRM5 (119254713): LOW QUALITY PROTEIN: metabotropic glutamate receptor 5 [K04604]
119236959: LOW QUALITY PROTEIN: guanine nucleotide-binding protein G(s) subunit alpha isoforms XLas-like [K04632]
119236970: neuroendocrine secretory protein 55-like [K04632]
GNAL (119243201): guanine nucleotide-binding protein G(olf) subunit alpha [K04633]
119232758: guanine nucleotide-binding protein G(q) subunit alpha [K04634]
GNA11 (119240551): guanine nucleotide-binding protein subunit alpha-11 [K04635]
GNA14 (119231170): guanine nucleotide-binding protein subunit alpha-14 [K04636]
GNA15 (119240553): guanine nucleotide-binding protein subunit alpha-15 [K04637]
SPHK1 (119232735): sphingosine kinase 1 [K04718; EC 2.7.1.91]
SPHK2 (119249520): sphingosine kinase 2 isoform X1 [K04718; EC 2.7.1.91]
CHRNA7 (119244359): neuronal acetylcholine receptor subunit alpha-7 isoform X1 [K04809]
CACNA1B (119230884): LOW QUALITY PROTEIN: voltage-dependent N-type calcium channel subunit alpha-1B [K04849]
CACNA1C (119247058): voltage-dependent L-type calcium channel subunit alpha-1C isoform X1 [K04850]
CACNA1D (119237589): voltage-dependent L-type calcium channel subunit alpha-1D isoform X1 [K04851]
CACNA1E (119241209): voltage-dependent R-type calcium channel subunit alpha-1E isoform X2 [K04852]
CACNA1F (119246715): voltage-dependent L-type calcium channel subunit alpha-1F isoform X1 [K04853]
CACNA1G (119232656): voltage-dependent T-type calcium channel subunit alpha-1G isoform X1 [K04854]
CACNA1H (119242055): LOW QUALITY PROTEIN: voltage-dependent T-type calcium channel subunit alpha-1H [K04855]
CACNA1I (119248181): voltage-dependent T-type calcium channel subunit alpha-1I [K04856]
CACNA1S (119234060): voltage-dependent L-type calcium channel subunit alpha-1S [K04857]
ITPR1 (119255045): inositol 1,4,5-trisphosphate receptor type 1 [K04958]
ITPR2 (119247621): inositol 1,4,5-trisphosphate receptor type 2 isoform X1 [K04959]
ITPR3 (119252349): inositol 1,4,5-trisphosphate receptor type 3 isoform X1 [K04960]
RYR1 (119250147): ryanodine receptor 1 [K04961]
RYR2 (119244119): ryanodine receptor 2 [K04962]
RYR3 (119239532): ryanodine receptor 3 [K04963]
MCOLN1 (119240428): mucolipin-1 isoform X1 [K04992]
MCOLN2 (119236226): mucolipin-2 isoform X1 [K04993]
MCOLN3 (119236115): mucolipin-3 isoform X1 [K04994]
ERBB2 (119230565): LOW QUALITY PROTEIN: receptor tyrosine-protein kinase erbB-2 [K05083; EC 2.7.10.1]
ERBB3 (119248041): receptor tyrosine-protein kinase erbB-3 [K05084; EC 2.7.10.1]
119255187: receptor tyrosine-protein kinase erbB-4 isoform X1 [K05085; EC 2.7.10.1]
PDGFRB (119243270): platelet-derived growth factor receptor beta isoform X1 [K05089; EC 2.7.10.1]
FGFR2 (119234070): fibroblast growth factor receptor 2 isoform X2 [K05093; EC 2.7.10.1]
FGFR3 (119260900): LOW QUALITY PROTEIN: fibroblast growth factor receptor 3 [K05094; EC 2.7.10.1]
FGFR4 (119236003): fibroblast growth factor receptor 4 isoform X1 [K05095; EC 2.7.10.1]
FLT1 (119258799): vascular endothelial growth factor receptor 1 [K05096; EC 2.7.10.1]
FLT4 (119235094): vascular endothelial growth factor receptor 3 [K05097; EC 2.7.10.1]
KDR (119261390): vascular endothelial growth factor receptor 2 [K05098; EC 2.7.10.1]
MET (119245963): hepatocyte growth factor receptor [K05099; EC 2.7.10.1]
MST1R (119260411): macrophage-stimulating protein receptor isoform X1 [K05100; EC 2.7.10.1]
NTRK3 (119244304): NT-3 growth factor receptor isoform X2 [K05101; EC 2.7.10.1]
RET (119233871): proto-oncogene tyrosine-protein kinase receptor Ret isoform X2 [K05126; EC 2.7.10.1]
GRIN1 (119230652): glutamate receptor ionotropic, NMDA 1 isoform X2 [K05208]
GRIN2A (119242364): glutamate receptor ionotropic, NMDA 2A isoform X1 [K05209]
GRIN2B (119247687): glutamate receptor ionotropic, NMDA 2B isoform X1 [K05210]
GRIN2C (119230976): LOW QUALITY PROTEIN: glutamate receptor ionotropic, NMDA 2C [K05211]
GRIN2D (119249512): LOW QUALITY PROTEIN: glutamate receptor ionotropic, NMDA 2D [K05212]
GRIN3A (119231202): glutamate receptor ionotropic, NMDA 3A [K05213]
GRIN3B (119240478): LOW QUALITY PROTEIN: glutamate receptor ionotropic, NMDA 3B [K05214]
P2RX1 (119231035): P2X purinoceptor 1 [K05215]
P2RX2 (119244221): P2X purinoceptor 2 [K05216]
P2RX3 (119254378): P2X purinoceptor 3 [K05217]
119245007: P2X purinoceptor 4-like [K05218]
119245009: P2X purinoceptor 4 isoform X1 [K05218]
P2RX5 (119231100): P2X purinoceptor 5 isoform X1 [K05219]
P2RX7 (119245004): P2X purinoceptor 7 isoform X1 [K05220]
P2RX6 (119234677): P2X purinoceptor 6 [K05221]
VEGFA (119252508): vascular endothelial growth factor A isoform X1 [K05448]
VEGFD (119246321): vascular endothelial growth factor D [K05449]
VEGFC (119257997): vascular endothelial growth factor C [K05449]
PDGFC (119234253): platelet-derived growth factor C [K05450]
PDGFD (119242140): platelet-derived growth factor D isoform X1 [K05450]
GDNF (119260558): glial cell line-derived neurotrophic factor isoform X1 [K05452]
HGF (119244822): hepatocyte growth factor isoform X1 [K05460]
DRD5 (119261220): dopamine receptor D5 [K05840]
SLC8A3 (119239236): sodium/calcium exchanger 3 isoform X1 [K05849]
SLC8A2 (119249491): LOW QUALITY PROTEIN: sodium/calcium exchanger 2 [K05849]
SLC8A1 (119259371): sodium/calcium exchanger 1 isoform X1 [K05849]
ATP2B4 (119234364): plasma membrane calcium-transporting ATPase 4 isoform X1 [K05850; EC 7.2.2.10]
ATP2B3 (119245811): plasma membrane calcium-transporting ATPase 3 isoform X1 [K05850; EC 7.2.2.10]
ATP2B1 (119247443): plasma membrane calcium-transporting ATPase 1 isoform X1 [K05850; EC 7.2.2.10]
ATP2B2 (119255512): plasma membrane calcium-transporting ATPase 2 isoform X1 [K05850; EC 7.2.2.10]
PLN (119252831): cardiac phospholamban [K05852]
ATP2A3 (119231305): sarcoplasmic/endoplasmic reticulum calcium ATPase 3 isoform X1 [K05853; EC 7.2.2.10]
ATP2A1 (119241790): sarcoplasmic/endoplasmic reticulum calcium ATPase 1 isoform X1 [K05853; EC 7.2.2.10]
ATP2A2 (119245001): sarcoplasmic/endoplasmic reticulum calcium ATPase 2 isoform X1 [K05853; EC 7.2.2.10]
PLCD3 (119231603): 1-phosphatidylinositol 4,5-bisphosphate phosphodiesterase delta-3 [K05857; EC 3.1.4.11]
PLCD4 (119256210): 1-phosphatidylinositol 4,5-bisphosphate phosphodiesterase delta-4 isoform X1 [K05857; EC 3.1.4.11]
PLCD1 (119257994): 1-phosphatidylinositol 4,5-bisphosphate phosphodiesterase delta-1 isoform X1 [K05857; EC 3.1.4.11]
PLCB4 (119232648): 1-phosphatidylinositol 4,5-bisphosphate phosphodiesterase beta-4 [K05858; EC 3.1.4.11]
PLCB1 (119232657): 1-phosphatidylinositol 4,5-bisphosphate phosphodiesterase beta-1 isoform X6 [K05858; EC 3.1.4.11]
PLCB2 (119238483): 1-phosphatidylinositol 4,5-bisphosphate phosphodiesterase beta-2 [K05858; EC 3.1.4.11]
PLCB3 (119250024): 1-phosphatidylinositol 4,5-bisphosphate phosphodiesterase beta-3 [K05858; EC 3.1.4.11]
PLCG2 (119249121): 1-phosphatidylinositol 4,5-bisphosphate phosphodiesterase gamma-2 [K05859; EC 3.1.4.11]
PLCE1 (119234334): 1-phosphatidylinositol 4,5-bisphosphate phosphodiesterase epsilon-1 isoform X4 [K05860; EC 3.1.4.11]
PLCZ1 (119247660): 1-phosphatidylinositol 4,5-bisphosphate phosphodiesterase zeta-1 isoform X1 [K05861; EC 3.1.4.11]
VDAC1 (119243472): voltage-dependent anion-selective channel protein 1 [K05862]
SLC25A31 (119234311): LOW QUALITY PROTEIN: ADP/ATP translocase 4 [K05863]
SLC25A6 (119246372): ADP/ATP translocase 3 [K05863]
SLC25A5 (119246553): ADP/ATP translocase 2 [K05863]
119249261: ADP/ATP translocase 3-like [K05863]
SLC25A4 (119257005): ADP/ATP translocase 1 [K05863]
TNNC1 (119252958): troponin C, slow skeletal and cardiac muscles isoform X2 [K05865]
CAMK4 (119260183): calcium/calmodulin-dependent protein kinase type IV isoform X2 [K05869; EC 2.7.11.17]
PTK2B (119258011): protein-tyrosine kinase 2-beta isoform X1 [K05871; EC 2.7.10.2]
PPP3R2 (119231203): calcineurin subunit B type 2 [K06268]
PPP3R1 (119259019): calcineurin subunit B type 1 isoform X1 [K06268]
PHKA1 (119245622): phosphorylase kinase alpha/beta subunit [K07190]
PHKA2 (119246295): phosphorylase kinase alpha/beta subunit [K07190]
PHKB (119249175): phosphorylase kinase alpha/beta subunit [K07190]
ADCY1 (119231485): adenylate cyclase type 1 isoform X1 [K08041; EC 4.6.1.1]
ADCY2 (119260631): adenylate cyclase type 2 isoform X1 [K08042; EC 4.6.1.1]
ADCY3 (119259500): adenylate cyclase type 3 [K08043; EC 4.6.1.1]
ADCY4 (119238960): adenylate cyclase type 4 isoform X1 [K08044; EC 4.6.1.1]
ADCY7 (119249160): adenylate cyclase type 7 [K08047; EC 4.6.1.1]
ADCY8 (119237825): adenylate cyclase type 8 isoform X1 [K08048; EC 4.6.1.1]
ADCY9 (119241983): adenylate cyclase type 9 [K08049; EC 4.6.1.1]
TGFA (119258571): protransforming growth factor alpha [K08774]
CAMK1G (119233725): calcium/calmodulin-dependent protein kinase type 1G isoform X1 [K08794; EC 2.7.11.17]
CAMK1D (119244688): calcium/calmodulin-dependent protein kinase type 1D isoform X3 [K08794; EC 2.7.11.17]
CAMK1 (119255311): calcium/calmodulin-dependent protein kinase type 1 [K08794; EC 2.7.11.17]
PPIF (119234038): peptidyl-prolyl cis-trans isomerase F, mitochondrial [K09565; EC 5.2.1.8]
119238019: uncharacterized protein LOC119238019 [K10784]
TNNC2 (119235965): troponin C, skeletal muscle [K12042]
NOS1 (119244938): nitric oxide synthase, brain isoform X1 [K13240; EC 1.14.13.39]
NOS2 (119231002): nitric oxide synthase, inducible [K13241; EC 1.14.13.39]
NOS3 (119251590): nitric oxide synthase, endothelial isoform X1 [K13242; EC 1.14.13.39]
PDE1C (119244250): dual specificity calcium/calmodulin-dependent 3',5'-cyclic nucleotide phosphodiesterase 1C isoform X6 [K13755; EC 3.1.4.17]
PDE1B (119248017): dual specificity calcium/calmodulin-dependent 3',5'-cyclic nucleotide phosphodiesterase 1B isoform X1 [K13755; EC 3.1.4.17]
PDE1A (119255999): dual specificity calcium/calmodulin-dependent 3',5'-cyclic nucleotide phosphodiesterase 1A isoform X2 [K13755; EC 3.1.4.17]
TPCN2 (119248801): two pore channel protein 2 [K14077]
VDAC2 (119234900): voltage-dependent anion-selective channel protein 2 [K15040]
119260988: LOW QUALITY PROTEIN: voltage-dependent anion-selective channel protein 2-like [K15040]
VDAC3 (119257856): voltage-dependent anion-selective channel protein 3 isoform X1 [K15041]
TFEB (119252448): transcription factor EB [K15590]
ORAI1 (119245015): LOW QUALITY PROTEIN: calcium release-activated calcium channel protein 1 [K16056]
ORAI2 (119241546): protein orai-2 [K16057]
ORAI3 (119241719): protein orai-3 [K16058]
STIM1 (119255580): stromal interaction molecule 1 isoform X1 [K16059]
VEGFB (119250028): vascular endothelial growth factor B isoform X2 [K16858]
TPCN1 (119244955): two pore channel protein 1 [K16896]
NFATC2 (119236570): nuclear factor of activated T-cells, cytoplasmic 2 isoform X1 [K17332]
NFATC3 (119248976): nuclear factor of activated T-cells, cytoplasmic 3 isoform X3 [K17333]
NFATC4 (119238961): nuclear factor of activated T-cells, cytoplasmic 4 [K17334]
PDGFB (119247250): platelet-derived growth factor subunit B isoform X1 [K17386]
STIM2 (119261192): stromal interaction molecule 2 isoform X1 [K18196]
FGF1 (119243330): fibroblast growth factor 1 isoform X1 [K18496]
PRKCB (119241818): protein kinase C beta type isoform X2 [K19662; EC 2.7.11.13]
PRKCG (119249714): protein kinase C gamma type [K19663; EC 2.7.11.13]
MCU (119234631): calcium uniporter protein, mitochondrial [K20858]
FGF23 (119248386): fibroblast growth factor 23 [K22428]
FGF21 (119249534): fibroblast growth factor 21 [K22429]
FGF19 (119248800): fibroblast growth factor 19 [K22603]
SLN (119239967): sarcolipin [K22642]
MRLN (119234245): myoregulin [K22643]
MST1 (119260246): hepatocyte growth factor-like protein [K23441]
CASQ2 (119235743): calsequestrin 2 [K23445]
TRDN (119251519): triadin [K23449]
HRC (119249567): sarcoplasmic reticulum histidine-rich calcium-binding protein [K23450]
CASQ1 (119240101): calsequestrin 1 [K23468]
ARLN (119243599): uncharacterized protein C4orf3 homolog [K26467]
ERLN (119232008): small integral membrane protein 6 [K26468]
